A/V-type ATP synthase in Salarchaeum japonicum JCM 16327

Genome GCF_020614395.1 (Euryarchaeota); 8 of 8 orthologous groups present.

- NtpA, Archaeal/vacuolar-type H+-ATPase catalytic subunit A/Vma1 (COG1155; EC 7.1.2.2): LI334_RS01585 (WP_227261420.1, 585 aa)
  ATP + H2O + 4 H(+)(in) = ADP + phosphate + 5 H(+)(out)
- NtpB, Archaeal/vacuolar-type H+-ATPase subunit B/Vma2 (COG1156; EC 7.1.2.2): LI334_RS01590 (WP_227261421.1, 478 aa)
  ATP + H2O + 4 H(+)(in) = ADP + phosphate + 5 H(+)(out)
- NtpI, Archaeal/vacuolar-type H+-ATPase subunit I/STV1 (COG1269; EC 7.1.2.2): LI334_RS01560 (WP_227261415.1, 710 aa)
  ATP + H2O + 4 H(+)(in) = ADP + phosphate + 5 H(+)(out)
- NtpE, Archaeal/vacuolar-type H+-ATPase subunit E/Vma4 (COG1390; EC 7.1.2.2): LI334_RS01570 (WP_227261417.1, 194 aa)
  ATP + H2O + 4 H(+)(in) = ADP + phosphate + 5 H(+)(out)
- NtpD, Archaeal/vacuolar-type H+-ATPase subunit D/Vma8 (COG1394; EC 7.1.2.2): LI334_RS01595 (WP_227261422.1, 218 aa)
  ATP + H2O + 4 H(+)(in) = ADP + phosphate + 5 H(+)(out)
- NtpF, Archaeal/vacuolar-type H+-ATPase subunit F/Vma7 (COG1436; EC 7.1.2.2): LI334_RS01580 (WP_227261419.1, 113 aa)
  ATP + H2O + 4 H(+)(in) = ADP + phosphate + 5 H(+)(out)
- NtpC, Archaeal/vacuolar-type H+-ATPase subunit C/Vma6 (COG1527; EC 7.1.2.2): LI334_RS01575 (WP_227261418.1, 351 aa)
  ATP + H2O + 4 H(+)(in) = ADP + phosphate + 5 H(+)(out)
- NtpH, Archaeal/vacuolar-type H+-ATPase subunit H (COG2811; EC 7.1.2.2): LI334_RS01555 (WP_227261414.1, 110 aa)
  ATP + H2O + 4 H(+)(in) = ADP + phosphate + 5 H(+)(out)
